# Vascular smooth muscle contraction - Podarcis muralis (common wall lizard)
KEGG pathway pmua04270
Organism: Podarcis muralis (common wall lizard) (Eukaryotes > Animals > Reptiles > Squamata)
Projected from a reference pathway through KEGG orthologs, so not all of it need apply to this organism.
Class: Organismal Systems > Circulatory system

The vascular smooth muscle cell (VSMC) is a highly specialized cell whose principal function is contraction. On contraction, VSMCs shorten, thereby decreasing the diameter of a blood vessel to regulate the blood flow and pressure. The principal mechanisms that regulate the contractile state of VSMCs are changes in cytosolic Ca2+ concentration ([Ca2+]c). In response to vasoconstrictor stimuli, Ca2+ is mobilized from intracellular stores and/or the extracellular space to increase [Ca2+]c in VSMCs. The increase in [Ca2+]c, in turn, activates the Ca2+-CaM-MLCK pathway and stimulates MLC20 phosphorylation, leading to myosin-actin interactions and, hence, the development of contractile force. The sensitivity of contractile myofilaments or MLC20 phosphorylation to Ca2+ can be secondarily modulated by other signaling pathways. During receptor stimulation, the contractile force is greatly enhanced by the inhibition of myosin phosphatase. Rho/Rho kinase, PKC, and arachidonic acid have been proposed to play a pivotal role in this enhancement. The signaling events that mediate relaxation include the removal of a contractile agonist (passive relaxation) and activation of cyclic nucleotide-dependent signaling pathways in the continued presence of a contractile agonist (active relaxation). Active relaxation occurs through the inhibition of both Ca2+ mobilization and myofilament Ca2+ sensitivity in VSMCs.

Interactions and regulation (reference wiring, genes placed by orthology):
Calcium cation activates CALML4 group (CALML4, CALML6, CALM2, CALM1, CALM3, 114587213 [CALM], 114605532 [CALM], 114605533 [CALM]).
CALML4 group activates MYLK2 group (MYLK2, MYLK, MYLK3, MYLK4).
MYLK2 group activates MYL6/MYL9/114592950 [MYL6] by phosphorylation.
AGT activates AGTR1.
AGTR1 activates GNA11/114606268 [GNAQ] and GNA12/GNA13.
GNA11/114606268 [GNAQ] activates PLA2G3 group (PLA2G3, PROCA1, PLA2G12A, PLA2G12B, PLA2G1B, PLA2G10, PLA2G4F, PLA2G4A, 114602934 [PLA2G], 114602936 [PLA2G], 114602953 [PLA2G], 114602319 [PLA2G], 114602320 [PLA2G], 114595831 [PLA2G], 114582942 [PLA2G4], 114589436 [PLA2G4], 114582080 [PLA2G4], 114584040 [PLA2G4], 114581922 [PLA2G4], 114594260 [PLA2G4], 114594270 [PLA2G4], 114594287 [PLA2G4], 114588340 [PLA2G4], 114582772 [PLA2G4], 114594233 [PLA2G4], 114585925 [PLA2G4], 114582346 [PLA2G4]) and PLCB1 group (PLCB1, PLCB4, PLCB2, PLCB3).
PLA2G3 group activates Arachidonate.
PLCB1 group activates D-myo-Inositol 1,4,5-trisphosphate and Diacylglycerol.
D-myo-Inositol 1,4,5-trisphosphate activates ITPR1/ITPR2/ITPR3.
Diacylglycerol activates PRKCA group (PRKCA, PRKCB, PRKCG, PRKCD, PRKCE, PRKCH, PRKCQ).
PRKCA group activates ARAF/BRAF/RAF1.
ARAF/BRAF/RAF1 activates MAP2K1/MAP2K2 by phosphorylation.
MAP2K1/MAP2K2 activates MAPK1/MAPK3 by phosphorylation.
MAPK1/MAPK3 activates CALD1 by phosphorylation.
GNA12/GNA13 activates AVPR1A/AVPR1B and ARHGEF12/ARHGEF1/ARHGEF11.
AVPR1A/AVPR1B activates GNA11/114606268 [GNAQ].
ARHGEF12/ARHGEF1/ARHGEF11 activates RHOA/114587551 [RHOA].
RHOA/114587551 [RHOA] activates ROCK1/ROCK2.
ROCK1/ROCK2 inhibits PPP1CC group (PPP1CC, PPP1CB, PPP1CA, PPP1R12B, PPP1R12C, 114594579 [PPP1C]).
PPP1CC group inhibits MYL6/MYL9/114592950 [MYL6] by dephosphorylation.
L-Noradrenaline activates ADRA1A/ADRA1D.
ADRA1A/ADRA1D activates GNA11/114606268 [GNAQ] and GNA12/GNA13.
20-HETE inhibits KCNU1 group (KCNU1, KCNMB1, KCNMB2, KCNMB4, 114598151 [KCNMB2]).
The complex of MYL6/MYL9/114592950 [MYL6] + MYH11 group (MYH11, MYH10, MYH9, 114607974 [MYH9s]) binds ACTA2/ACTG2.
EDN1/EDN2/EDN3 activates EDNRA.
EDNRA activates GNA11/114606268 [GNAQ] and GNA12/GNA13.
114604700 [AVP]/114604749 [AVP] activates AVPR1A/AVPR1B.
Adenosine activates ADORA2A/ADORA2B.
ADORA2A/ADORA2B activates GNAS.
GNAS activates ADCY1 group (ADCY1, ADCY2, ADCY3, ADCY4, ADCY5, ADCY6, ADCY7, ADCY8, ADCY9).
ADCY1 group activates 3',5'-Cyclic AMP.
3',5'-Cyclic AMP activates PRKACB/PRKACA.
PRKACB/PRKACA activates KCNU1 group.
PRKACB/PRKACA inhibits MYLK2 group and ITPR1/ITPR2/ITPR3.
PPP1R14A inhibits PPP1CC group.
CALCB activates CALCRL group (CALCRL, RAMP1, RAMP2, 114582634 [RAMP2]).
CALCRL group activates GNAS.
ADM/ADM2 activates CALCRL group.
Prostaglandin I2 activates PTGIR.
PTGIR activates GNAS.
14,15-EET/11,12-EET/8,9-EET activates KCNU1 group.
The complex of MYH11 group + MYL6/MYL9/114592950 [MYL6] dissociates from ACTA2/ACTG2.
NPPC/114602799 [NPPC]/114581955 [NPPC] activates NPR2/114588050 [NPR2].
Nitric oxide activates GUCY1A2 group (GUCY1A2, GUCY1A1, GUCY1B1, 114593729 [GUCY1B], 114597802 [GUCY1B]).
GUCY1A2 group activates 3',5'-Cyclic GMP.
3',5'-Cyclic GMP activates PRKG1.
PRKG1 activates KCNU1 group and PPP1CC group.
PRKG1 activates IRAG1 by phosphorylation.
IRAG1 inhibits ITPR1/ITPR2/ITPR3.

Genes:
ADRA1A (114585529): alpha-1A adrenergic receptor [K04135]
ADRA1D (114604388): alpha-1D adrenergic receptor [K04137]
AGT (114594372): angiotensinogen [K09821]
AGTR1 (114597861): type-1 angiotensin II receptor [K04166]
EDN1 (114600898): endothelin-1 [K16366]
EDN2 (114603612): endothelin-2 [K16367]
EDN3 (114599697): endothelin-3 isoform X1 [K05227]
EDNRA (114603847): endothelin-1 receptor [K04197]
114604700: vasotocin-neurophysin VT-like [K05242]
114604749: neurophysin 2-like [K05242]
AVPR1A (114605816): vasopressin V1a receptor [K04226]
AVPR1B (114598361): vasopressin V1b receptor [K04227]
114606268: guanine nucleotide-binding protein G(q) subunit alpha [K04634]
GNA11 (114588282): guanine nucleotide-binding protein subunit alpha-11 [K04635]
114602934: basic phospholipase A2 PLA-B-like [K01047; EC 3.1.1.4]
114602936: basic phospholipase A2 Ceg-N6-like [K01047; EC 3.1.1.4]
114602953: phospholipase A2 homolog otoconin-22-like [K01047; EC 3.1.1.4]
PLA2G3 (114586516): group 3 secretory phospholipase A2 isoform X1 [K01047; EC 3.1.1.4]
PROCA1 (114585631): protein PROCA1 [K01047; EC 3.1.1.4]
PLA2G12A (114604102): group XIIA secretory phospholipase A2 [K01047; EC 3.1.1.4]
114602319: neutral phospholipase A2 agkistrodotoxin-like isoform X1 [K01047; EC 3.1.1.4]
114602320: group IIE secretory phospholipase A2-like isoform X1 [K01047; EC 3.1.1.4]
PLA2G12B (114597258): group XIIB secretory phospholipase A2-like protein isoform X1 [K01047; EC 3.1.1.4]
PLA2G1B (114587051): phospholipase A2 isoform X1 [K01047; EC 3.1.1.4]
114595831: phospholipase A2-like [K01047; EC 3.1.1.4]
PLA2G10 (114584314): group 10 secretory phospholipase A2 [K01047; EC 3.1.1.4]
114582942: LOW QUALITY PROTEIN: cytosolic phospholipase A2 epsilon-like [K16342; EC 3.1.1.4]
114589436: cytosolic phospholipase A2 epsilon-like [K16342; EC 3.1.1.4]
114582080: cytosolic phospholipase A2 gamma-like [K16342; EC 3.1.1.4]
114584040: cytosolic phospholipase A2 epsilon-like [K16342; EC 3.1.1.4]
114581922: cytosolic phospholipase A2 beta-like [K16342; EC 3.1.1.4]
PLA2G4F (114594296): cytosolic phospholipase A2 zeta isoform X1 [K16342; EC 3.1.1.4]
114594260: cytosolic phospholipase A2 epsilon-like isoform X1 [K16342; EC 3.1.1.4]
114594270: cytosolic phospholipase A2 epsilon-like isoform X1 [K16342; EC 3.1.1.4]
114594287: cytosolic phospholipase A2 delta-like isoform X1 [K16342; EC 3.1.1.4]
114588340: LOW QUALITY PROTEIN: cytosolic phospholipase A2 epsilon-like [K16342; EC 3.1.1.4]
114582772: cytosolic phospholipase A2 gamma-like [K16342; EC 3.1.1.4]
114594233: cytosolic phospholipase A2 delta-like [K16342; EC 3.1.1.4]
PLA2G4A (114598629): cytosolic phospholipase A2 [K16342; EC 3.1.1.4]
114585925: cytosolic phospholipase A2 epsilon-like [K16342; EC 3.1.1.4]
114582346: cytosolic phospholipase A2 gamma-like [K16342; EC 3.1.1.4]
KCNU1 (114585872): potassium channel subfamily U member 1 [K05274]
KCNMB1 (114590908): calcium-activated potassium channel subunit beta-1 [K04937]
KCNMB2 (114598000): LOW QUALITY PROTEIN: calcium-activated potassium channel subunit beta-2 [K04938]
114598151: calcium-activated potassium channel subunit beta-2-like [K04938]
KCNMB4 (114605479): calcium-activated potassium channel subunit beta-4 [K04941]
CACNA1C (114605885): voltage-dependent calcium channel L type alpha-1C [K04850]
CACNA1D (114591684): voltage-dependent L-type calcium channel subunit alpha-1D isoform X1 [K04851]
CACNA1F (114587594): voltage-dependent L-type calcium channel subunit alpha-1F isoform X1 [K04853]
CACNA1S (114599194): voltage-dependent L-type calcium channel subunit alpha-1S isoform X1 [K04857]
CALML4 (114583951): calmodulin-like protein 4 isoform X1 [K02183]
CALML6 (114602546): calmodulin-like protein 6 isoform X1 [K02183]
114587213: calmodulin [K02183]
CALM2 (114594763): calmodulin-2 [K02183]
114605532: calmodulin-A-like isoform X1 [K02183]
114605533: calmodulin-like [K02183]
CALM1 (114591081): calmodulin-1 isoform X1 [K02183]
CALM3 (114603269): calmodulin-3 [K02183]
MYLK2 (114599828): myosin light chain kinase 2, skeletal/cardiac muscle isoform X1 [K00907; EC 2.7.11.18]
MYLK (114603926): LOW QUALITY PROTEIN: myosin light chain kinase, smooth muscle [K00907; EC 2.7.11.18]
MYLK3 (114602252): myosin light chain kinase 3 isoform X1 [K00907; EC 2.7.11.18]
MYLK4 (114600967): myosin light chain kinase family member 4 [K00907; EC 2.7.11.18]
114592950: myosin light polypeptide 6-like [K12751]
MYL6 (114592951): myosin light polypeptide 6 isoform X1 [K12751]
MYL9 (114599524): myosin regulatory light polypeptide 9 [K12755]
MYH11 (114583987): myosin-11 isoform X1 [K10352]
MYH10 (114590752): myosin-10 isoform X1 [K10352]
MYH9 (114605121): myosin-9 [K10352]
114607974: myosin-10-like isoform X1 [K10352]
PLCB1 (114593658): 1-phosphatidylinositol 4,5-bisphosphate phosphodiesterase beta-1 isoform X1 [K05858; EC 3.1.4.11]
PLCB4 (114593659): LOW QUALITY PROTEIN: 1-phosphatidylinositol 4,5-bisphosphate phosphodiesterase beta-4 [K05858; EC 3.1.4.11]
PLCB2 (114593800): LOW QUALITY PROTEIN: 1-phosphatidylinositol 4,5-bisphosphate phosphodiesterase beta-2 [K05858; EC 3.1.4.11]
PLCB3 (114586167): 1-phosphatidylinositol 4,5-bisphosphate phosphodiesterase beta-3 isoform X1 [K05858; EC 3.1.4.11]
ITPR1 (114591812): inositol 1,4,5-trisphosphate receptor type 1 isoform X1 [K04958]
ITPR2 (114604922): inositol 1,4,5-trisphosphate receptor type 2 isoform X1 [K04959]
ITPR3 (114599227): LOW QUALITY PROTEIN: inositol 1,4,5-trisphosphate receptor type 3 [K04960]
PRKCA (114588142): protein kinase C alpha type isoform X1 [K02677; EC 2.7.11.13]
PRKCB (114583925): protein kinase C beta type isoform X1 [K19662; EC 2.7.11.13]
PRKCG (114581744): protein kinase C gamma type [K19663; EC 2.7.11.13]
PRKCD (114589765): protein kinase C delta type-like [K06068; EC 2.7.11.13]
PRKCD (114591604): protein kinase C delta type isoform X1 [K06068; EC 2.7.11.13]
PRKCE (114594748): protein kinase C epsilon type [K18050; EC 2.7.11.13]
PRKCH (114602149): protein kinase C eta type [K18051; EC 2.7.11.13]
PRKCQ (114605542): protein kinase C theta type [K18052; EC 2.7.11.13]
ARAF (114587447): serine/threonine-protein kinase A-Raf isoform X1 [K08845; EC 2.7.11.1]
BRAF (114604938): serine/threonine-protein kinase B-raf isoform X1 [K04365; EC 2.7.11.1]
RAF1 (114591641): RAF proto-oncogene serine/threonine-protein kinase isoform X1 [K04366; EC 2.7.11.1]
MAP2K1 (114584876): dual specificity mitogen-activated protein kinase kinase 1 [K04368; EC 2.7.12.2]
MAP2K2 (114588247): dual specificity mitogen-activated protein kinase kinase 2 [K04369; EC 2.7.12.2]
MAPK1 (114586322): mitogen-activated protein kinase 1 [K04371; EC 2.7.11.24]
MAPK3 (114582021): mitogen-activated protein kinase 3 [K04371; EC 2.7.11.24]
CALD1 (114605864): caldesmon isoform X1 [K12327]
ACTA2 (114597295): actin, aortic smooth muscle [K12313]
ACTG2 (114602657): actin, gamma-enteric smooth muscle [K12315]
PPP1R14A (114603059): protein phosphatase 1 regulatory subunit 14A isoform X1 [K12328]
PPP1CC (114602733): serine/threonine-protein phosphatase PP1-gamma catalytic subunit isoform X1 [K06269; EC 3.1.3.16]
PPP1CB (114594578): serine/threonine-protein phosphatase PP1-beta catalytic subunit [K06269; EC 3.1.3.16]
114594579: serine/threonine-protein phosphatase PP1-beta catalytic subunit-like [K06269; EC 3.1.3.16]
PPP1CA (114602049): serine/threonine-protein phosphatase PP1-alpha catalytic subunit [K06269; EC 3.1.3.16]
PPP1R12B (114599419): protein phosphatase 1 regulatory subunit 12B isoform X1 [K12329]
PPP1R12C (114608033): protein phosphatase 1 regulatory subunit 12C isoform X1 [K17457]
GNA12 (114584033): guanine nucleotide-binding protein subunit alpha-12 [K04346]
GNA13 (114588210): guanine nucleotide-binding protein subunit alpha-13 [K04639]
ARHGEF12 (114585904): LOW QUALITY PROTEIN: rho guanine nucleotide exchange factor 12 [K07532]
ARHGEF1 (114603358): rho guanine nucleotide exchange factor 1 isoform X1 [K12330]
ARHGEF11 (114586100): rho guanine nucleotide exchange factor 11 isoform X1 [K12331]
114587551: transforming protein RhoA-like isoform X1 [K04513]
RHOA (114591506): transforming protein RhoA [K04513]
ROCK1 (114600698): rho-associated protein kinase 1 isoform X1 [K04514; EC 2.7.11.39]
ROCK2 (114593802): rho-associated protein kinase 2 isoform X1 [K17388; EC 2.7.11.39]
ADORA2A (114586537): adenosine receptor A2a [K04266]
ADORA2B (114585197): adenosine receptor A2b [K04267]
PTGIR (114603272): prostacyclin receptor [K04263]
CALCB (114598549): calcitonin gene-related peptide 2 isoform X1 [K12332]
ADM (114597950): ADM [K12333]
ADM2 (114605930): protein ADM2 [K25343]
CALCRL (114607212): calcitonin gene-related peptide type 1 receptor [K04577]
RAMP1 (114583190): receptor activity-modifying protein 1 [K08447]
RAMP2 (114582513): receptor activity-modifying protein 2 [K08448]
114582634: receptor activity-modifying protein 1-like [K08448]
GNAS (114599685): guanine nucleotide-binding protein G(s) subunit alpha isoform X1 [K04632]
ADCY1 (114607043): adenylate cyclase type 1 isoform X1 [K08041; EC 4.6.1.1]
ADCY2 (114601220): adenylate cyclase type 2 isoform X1 [K08042; EC 4.6.1.1]
ADCY3 (114594931): adenylate cyclase type 3-like [K08043; EC 4.6.1.1]
ADCY4 (114581737): adenylate cyclase type 4 isoform X1 [K08044; EC 4.6.1.1]
ADCY5 (114603889): adenylate cyclase type 5 isoform X1 [K08045; EC 4.6.1.1]
ADCY6 (114592965): adenylate cyclase type 6 [K08046; EC 4.6.1.1]
ADCY7 (114602227): adenylate cyclase type 7 isoform X1 [K08047; EC 4.6.1.1]
ADCY8 (114600245): adenylate cyclase type 8 isoform X1 [K08048; EC 4.6.1.1]
ADCY9 (114584296): adenylate cyclase type 9 isoform X1 [K08049; EC 4.6.1.1]
PRKACB (114598815): cAMP-dependent protein kinase catalytic subunit beta isoform X1 [K04345; EC 2.7.11.11]
PRKACA (114590804): cAMP-dependent protein kinase catalytic subunit alpha isoform X1 [K04345; EC 2.7.11.11]
114602800: natriuretic peptides A-like [K12334]
114602801: natriuretic peptides A-like [K12334]
114603323: natriuretic peptides B-like [K12334]
NPPC (114598113): C-type natriuretic peptide [K12336]
114602799: C-type natriuretic peptide 1-like [K12336]
114581955: C-type natriuretic peptide-like isoform X1 [K12336]
114588050: atrial natriuretic peptide receptor 1-like [K12324; EC 4.6.1.2]
NPR2 (114606224): atrial natriuretic peptide receptor 2 [K12324; EC 4.6.1.2]
PRKG1 (114597269): cGMP-dependent protein kinase 1 isoform X1 [K07376; EC 2.7.11.12]
IRAG1 (114597883): protein MRVI1 isoform X1 [K12337]
GUCY1A2 (114595672): guanylate cyclase soluble subunit alpha-2 [K12318; EC 4.6.1.2]
GUCY1A1 (114603793): guanylate cyclase soluble subunit alpha-1 [K12318; EC 4.6.1.2]
114593729: guanylate cyclase soluble subunit beta-2-like [K12319; EC 4.6.1.2]
114597802: guanylate cyclase soluble subunit beta-2-like [K12319; EC 4.6.1.2]
GUCY1B1 (114604018): guanylate cyclase soluble subunit beta-1 [K12319; EC 4.6.1.2]

Compounds on the reference map, across all species:
Calcium cation; Diacylglycerol; Adenosine; Arachidonate; Potassium cation; Nitric oxide; L-Noradrenaline; 3',5'-Cyclic AMP; 3',5'-Cyclic GMP; D-myo-Inositol 1,4,5-trisphosphate; Prostaglandin I2; 20-HETE; 5,6-EET; 8,9-EET; 11,12-EET; 14,15-EET

Related pathways:
Arachidonic acid metabolism; Calcium signaling pathway
